# Pyruvate metabolism - Pengzhenrongella sicca
KEGG pathway psic00620
Organism: Pengzhenrongella sicca (Prokaryotes > Bacteria > Actinomycetota > Pengzhenrongella)
Derived from the reference map by orthology, which does not show that the pathway is active here.
Class: Metabolism > Carbohydrate metabolism

Pyruvate oxidation, pyruvate => acetyl-CoA (module M00307, complete in this genome):
Step 1: Pyruvate + Thiamin diphosphate => 2-(alpha-Hydroxyethyl)thiamine diphosphate. Pyruvate + Thiamin diphosphate <=> 2-(alpha-Hydroxyethyl)thiamine diphosphate + CO2 (R00014, EC 1.2.4.1). Catalysed by pyruvate dehydrogenase E1 component: aceE (J4E96_13795).
Step 2: 2-(alpha-Hydroxyethyl)thiamine diphosphate + Enzyme N6-(lipoyl)lysine <=> [Dihydrolipoyllysine-residue acetyltransferase] S-acetyldihydrolipoyllysine + Thiamin diphosphate (R03270, EC 1.2.4.1). Catalysed by pyruvate dehydrogenase E1 component: aceE.
Step 3: [Dihydrolipoyllysine-residue acetyltransferase] S-acetyldihydrolipoyllysine <=> Acetyl-CoA + Enzyme N6-(dihydrolipoyl)lysine. Acetyl-CoA + Enzyme N6-(dihydrolipoyl)lysine <=> CoA + [Dihydrolipoyllysine-residue acetyltransferase] S-acetyldihydrolipoyllysine (R02569, EC 2.3.1.12). Catalysed by pyruvate dehydrogenase E2 component (dihydrolipoyllysine-residue acetyltransferase): sucB (J4E96_13555).
* Alternative to steps 1-3: Pyruvate => Acetyl-CoA. Pyruvate + CoA + NAD+ <=> Acetyl-CoA + CO2 + NADH + H+ (R00209, EC 1.2.1.104). Catalysed by pyruvate dehydrogenase E1 component: aceE; dihydrolipoyl dehydrogenase: lpdA (J4E96_13550); pyruvate dehydrogenase E2 component (dihydrolipoyllysine-residue acetyltransferase): sucB.
Step 4: Enzyme N6-(dihydrolipoyl)lysine <=> Enzyme N6-(lipoyl)lysine. Enzyme N6-(dihydrolipoyl)lysine + NAD+ <=> Enzyme N6-(lipoyl)lysine + NADH + H+ (R07618, EC 1.8.1.4). Catalysed by dihydrolipoyl dehydrogenase: lpdA.

Phosphate acetyltransferase-acetate kinase pathway, acetyl-CoA => acetate (module M00579, complete in this genome):
Step 1: Acetyl-CoA <=> Acetyl phosphate. Acetyl-CoA + Orthophosphate <=> CoA + Acetyl phosphate (R00230, EC 2.3.1.8). Catalysed by phosphate acetyltransferase: pta (J4E96_02540).
Step 2: Acetyl phosphate <=> Acetate. ATP + Acetate <=> ADP + Acetyl phosphate (R00315, EC 2.7.2.1). Catalysed by acetate kinase: J4E96_02535.

CAM (Crassulacean acid metabolism), dark (module M00168, complete in this genome):
Step 1: Phosphoenolpyruvate + CO2 => Oxaloacetate. Orthophosphate + Oxaloacetate <=> H2O + Phosphoenolpyruvate + CO2 (R00345, EC 4.1.1.31). Catalysed by phosphoenolpyruvate carboxylase: J4E96_12580.
Step 2: Oxaloacetate <=> (S)-Malate. (S)-Malate + NAD+ <=> Oxaloacetate + NADH + H+ (R00342, EC 1.1.1.37). Catalysed by malate dehydrogenase: J4E96_02845, J4E96_08380.

Further reactions:
* Pyruvate <=> Phosphoenolpyruvate. ATP + Pyruvate + Orthophosphate <=> AMP + Phosphoenolpyruvate + Diphosphate (R00206, EC 2.7.9.1). Catalysed by pyruvate, orthophosphate dikinase: J4E96_12875, J4E96_12935.
* Pyruvate <=> Phosphoenolpyruvate. ATP + Pyruvate + H2O <=> AMP + Phosphoenolpyruvate + Orthophosphate (R00199, EC 2.7.9.2). Catalysed by pyruvate, water dikinase: J4E96_14160, J4E96_14180.
* Phosphoenolpyruvate => Pyruvate. ATP + Pyruvate <=> ADP + Phosphoenolpyruvate (R00200, EC 2.7.1.40). Catalysed by pyruvate kinase: pyk (J4E96_07620).
* Acetyl phosphate => Acetate. Acetyl phosphate + H2O <=> Acetate + Orthophosphate (R00317, EC 3.6.1.7). Catalysed by acylphosphatase: J4E96_10965.
* Acetyl-CoA + Formate <=> Pyruvate. Acetyl-CoA + Formate <=> CoA + Pyruvate (R00212, EC 2.3.1.54). Catalysed by formate C-acetyltransferase: pflB (J4E96_13125).
* Acetate <=> Acetyl adenylate. ATP + Acetate <=> Diphosphate + Acetyl adenylate (R00316, EC 6.2.1.1). Catalysed by acetyl-CoA synthetase: acs (J4E96_01210).
* Acetyl adenylate <=> Acetyl-CoA. Acetyl adenylate + CoA <=> AMP + Acetyl-CoA (R00236, EC 6.2.1.1). Catalysed by acetyl-CoA synthetase: acs.
* Acetyl-CoA => Acetoacetyl-CoA. 2 Acetyl-CoA <=> CoA + Acetoacetyl-CoA (R00238, EC 2.3.1.9). Catalysed by acetyl-CoA C-acetyltransferase: J4E96_00845, J4E96_04060.
* Acetyl-CoA => (S)-Malate. (S)-Malate + CoA <=> Acetyl-CoA + H2O + Glyoxylate (R00472, EC 2.3.3.9). Catalysed by malate synthase: J4E96_00170.
* (S)-Malate <=> Pyruvate. (S)-Malate + NAD+ <=> Pyruvate + CO2 + NADH + H+ (R00214, EC 1.1.1.38). Catalysed by malate dehydrogenase (oxaloacetate-decarboxylating): J4E96_01230, J4E96_12540.
* Pyruvate => Oxaloacetate. ATP + Pyruvate + HCO3- <=> ADP + Orthophosphate + Oxaloacetate (R00344, EC 6.4.1.1). Catalysed by pyruvate carboxylase: J4E96_10475.
* Acetyl-CoA => Malonyl-CoA. ATP + Acetyl-CoA + HCO3- <=> ADP + Orthophosphate + Malonyl-CoA (R00742, EC 6.4.1.2). Catalysed by acetyl-CoA/propionyl-CoA/long-chain acyl-CoA carboxylase, biotin carboxylase, biotin carboxyl carrier protein: J4E96_15795.
* Acetyl-CoA <=> Acetate. Acetyl-CoA + Propanoate <=> Acetate + Propanoyl-CoA (R00928, EC 2.8.3.1). Catalysed by propionate CoA-transferase: J4E96_03540, J4E96_04050, J4E96_11305.
* Acetyl-CoA => alpha-Isopropylmalate. alpha-Isopropylmalate + CoA <=> Acetyl-CoA + 3-Methyl-2-oxobutanoic acid + H2O (R01213, EC 2.3.3.13). Catalysed by 2-isopropylmalate synthase: leuA (J4E96_13965), J4E96_15205.
* (R)-Lactate => Pyruvate. (R)-Lactate + Acceptor <=> Pyruvate + Reduced acceptor (R00297, EC 1.1.99.6). Catalysed by D-lactate dehydrogenase: J4E96_19630.
* Phosphoenolpyruvate => Pyruvate. Nucleoside triphosphate + Pyruvate <=> NDP + Phosphoenolpyruvate (R02320, EC 2.7.1.40). Catalysed by pyruvate kinase: pyk.
* Oxaloacetate <=> Phosphoenolpyruvate. GTP + Oxaloacetate <=> GDP + Phosphoenolpyruvate + CO2 (R00431, EC 4.1.1.32). Catalysed by phosphoenolpyruvate carboxykinase (GTP): J4E96_00775.
* Oxaloacetate <=> Phosphoenolpyruvate. ITP + Oxaloacetate <=> IDP + Phosphoenolpyruvate + CO2 (R00726, EC 4.1.1.32). Catalysed by phosphoenolpyruvate carboxykinase (GTP): J4E96_00775.
* (S)-Malate <=> Fumarate. (S)-Malate <=> Fumarate + H2O (R01082, EC 4.2.1.2). Catalysed by fumarate hydratase, class II: J4E96_07785, J4E96_16180.
* Fumarate => Succinate. Quinone + Succinate <=> Hydroquinone + Fumarate (R02164, EC 1.3.5.1). Catalysed by succinate dehydrogenase flavoprotein subunit: frdA (J4E96_07790); succinate dehydrogenase iron-sulfur subunit: J4E96_07795; succinate dehydrogenase subunit C: J4E96_07800; succinate dehydrogenase subunit D: J4E96_07805.
* (S)-Lactate => Pyruvate. (S)-Lactate + 2 Ferricytochrome c <=> Pyruvate + 2 Ferrocytochrome c + 2 H+ (R00196, EC 1.1.2.3). Catalysed by L-lactate dehydrogenase (cytochrome): J4E96_18490.
* (S)-Lactate <=> Pyruvate. (S)-Lactate + NAD+ <=> Pyruvate + NADH + H+ (R00703, EC 1.1.1.27). Catalysed by L-lactate dehydrogenase: J4E96_06580.
* Acetaldehyde <=> Acetyl-CoA. Acetaldehyde + CoA + NAD+ <=> Acetyl-CoA + NADH + H+ (R00228, EC 1.2.1.10). Catalysed by acetaldehyde dehydrogenase / alcohol dehydrogenase: adhE (J4E96_15705).
* Acetaldehyde <=> Acetate. Acetaldehyde + NADP+ + H2O <=> Acetate + NADPH + H+ (R00711, EC 1.2.1.-). Catalysed by aldehyde dehydrogenase: J4E96_19565.
* Ethanol <=> Acetaldehyde. Ethanol + NAD+ <=> Acetaldehyde + NADH + H+ (R00754, EC 1.1.1.1). Catalysed by alcohol dehydrogenase: J4E96_00790; acetaldehyde dehydrogenase / alcohol dehydrogenase: adhE; alcohol dehydrogenase, propanol-preferring: J4E96_00790, J4E96_06855.
* (R)-S-Lactoylglutathione => (R)-Lactate. (R)-S-Lactoylglutathione + H2O <=> Glutathione + (R)-Lactate (R01736, EC 3.1.2.6). Catalysed by hydroxyacylglutathione hydrolase: J4E96_11530.

Compounds on the reference map, across all species:
Pyruvate; Acetyl-CoA; Acetate; Oxaloacetate; Succinate; Formate; Thiamin diphosphate; Phosphoenolpyruvate; Malonyl-CoA; Acetaldehyde; Fumarate; (S)-Malate; (S)-Lactate; Acetyl phosphate; (R)-Lactate; Acetoacetyl-CoA; (S)-Lactaldehyde; Ethanol; Methylglyoxal; (R)-Lactaldehyde; (R)-2-Hydroxybutane-1,2,4-tricarboxylate; (R)-2-Ethylmalate; alpha-Isopropylmalate; Acetylenedicarboxylate; (R)-S-Lactoylglutathione; 2-Hydroxyethylenedicarboxylate; 2-(alpha-Hydroxyethyl)thiamine diphosphate; Acetyl adenylate; 2-Propylmalate; Enzyme N6-(lipoyl)lysine; Enzyme N6-(dihydrolipoyl)lysine; [Dihydrolipoyllysine-residue acetyltransferase] S-acetyldihydrolipoyllysine

Modules complete in this genome:
* Phosphate acetyltransferase-acetate kinase pathway, acetyl-CoA => acetate (M00579)
* CAM (Crassulacean acid metabolism), dark (M00168)
* Pyruvate oxidation, pyruvate => acetyl-CoA (M00307)

Related pathways:
* Glycolysis / Gluconeogenesis; Citrate cycle (TCA cycle); Fatty acid biosynthesis; Alanine, aspartate and glutamate metabolism; Glycine, serine and threonine metabolism; Valine, leucine and isoleucine biosynthesis; Lysine biosynthesis; Glyoxylate and dicarboxylate metabolism; Propanoate metabolism; Butanoate metabolism; Nicotinate and nicotinamide metabolism
